Protein glycosylation in Fregata magnificens

Class: Protein modification. Proteins placed by automatic annotation (unreviewed entries).

Member: alpha-1,3-mannosyl-glycoprotein 2-beta-N-acetylglucosaminyltransferase (EC 2.4.1.101). Genes: Mgat1 (FREMAG_R13879, A0A850W3Y4)
  N(4)-(alpha-D-Man-(1->3)-[alpha-D-Man-(1->3)-[alpha-D-Man-(1->6)]-alpha-D-Man-(1->6)]-beta-D-Man-(1->4)-beta-D-GlcNAc-(1->4)-beta-D-GlcNAc)-L-asparaginyl-[protein] (N-glucan mannose isomer 5A1,2) + UDP-N-acetyl-alpha-D-glucosamine = N(4)-{beta-D-GlcNAc-(1->2)-alpha-D-Man-(1->3)-[alpha-D-Man-(1->3)-[alpha-D-Man-(1->6)]-alpha-D-Man-(1->6)]-beta-D-Man-(1->4)-beta-D-GlcNAc-(1->4)-beta-D-GlcNAc}-L-asparaginyl-[protein] + UDP + H(+) [RHEA:11456]
Member: alpha-1,6-mannosyl-glycoprotein 2-beta-N-acetylglucosaminyltransferase (EC 2.4.1.143). Genes: Mgat2 (FREMAG_R13860, A0A850W048)
  an N(4)-{beta-D-GlcNAc-(1->2)-alpha-D-Man-(1->3)-[alpha-D-Man-(1->6)]-beta-D-Man-(1->4)-beta-D-GlcNAc-(1->4)-beta-D-GlcNAc}-L-asparaginyl-[protein] + UDP-N-acetyl-alpha-D-glucosamine = N(4)-{beta-D-GlcNAc-(1->2)-alpha-D-Man-(1->3)-[beta-D-GlcNAc-(1->2)-alpha-D-Man-(1->6)]-beta-D-Man-(1->4)-beta-D-GlcNAc-(1->4)-beta-D-GlcNAc}-L-asparaginyl-[protein] + UDP + H(+) [RHEA:12941]
Member: dolichyldiphosphatase (EC 3.6.1.43). Genes: Dolpp1 (FREMAG_R10024, A0A850WBS0)
  a di-trans,poly-cis-dolichyl diphosphate + H2O = a di-trans,poly-cis-dolichyl phosphate + phosphate + H(+) [RHEA:14385]
Member: xylosylprotein 4-beta-galactosyltransferase (EC 2.4.1.133). Genes: B4galt7 (FREMAG_R00523, A0A850VPW4)
  3-O-(beta-D-xylosyl)-L-seryl-[protein] + UDP-alpha-D-galactose = 3-O-(beta-D-galactosyl-(1->4)-beta-D-xylosyl)-L-seryl-[protein] + UDP + H(+) [RHEA:15297]
Member: N-acetylgalactosaminide beta-1,3-galactosyltransferase (EC 2.4.1.122). Genes: C1galt1 (FREMAG_R08204, A0A850VJT3)
  an N-acetyl-alpha-D-galactosaminyl derivative + UDP-alpha-D-galactose = a beta-D-galactosyl-(1->3)-N-acetyl-alpha-D-galactosaminyl derivative + UDP + H(+) [RHEA:15621]
Member: glucuronosyl-N-acetylglucosaminyl-proteoglycan 4-alpha-N-acetylglucosaminyltransferase (EC 2.4.1.224). Genes: Ext1c (FREMAG_R05718, A0A850VNI3)
  3-O-{[(1->4)-beta-D-GlcA-(1->4)-alpha-D-GlcNAc](n)-(1->4)-beta-D-GlcA-(1->3)-beta-D-Gal-(1->3)-beta-D-Gal-(1->4)-beta-D-Xyl}-L-seryl-[protein] + UDP-N-acetyl-alpha-D-glucosamine = 3-O-{alpha-D-GlcNAc-[(1->4)-beta-D-GlcA-(1->4)-alpha-D-GlcNAc](n)-(1->4)-beta-D-GlcA-(1->3)-beta-D-Gal-(1->3)-beta-D-Gal-(1->4)-beta-D-Xyl}-L-seryl-[protein] + UDP + H(+) [RHEA:16213]
Member: alpha-1,6-mannosyl-glycoprotein 6-beta-N-acetylglucosaminyltransferase (EC 2.4.1.155). Genes: Mgat5 (FREMAG_R02590, A0A850VSL7), Mgat5b (FREMAG_R09665, A0A850VWW2)
  N(4)-{beta-D-GlcNAc-(1->2)-[beta-D-GlcNAc-(1->4)]-alpha-D-Man-(1->3)-[beta-D-GlcNAc-(1->2)-alpha-D-Man-(1->6)]-beta-D-Man-(1->4)-beta-D-GlcNAc-(1->4)-beta-D-GlcNAc}-L-asparaginyl-[protein] + UDP-N-acetyl-alpha-D-glucosamine = N(4)-{beta-D-GlcNAc-(1->2)-[beta-D-GlcNAc-(1->4)]-alpha-D-Man-(1->3)-[beta-D-GlcNAc-(1->2)-[beta-D-GlcNAc-(1->6)]-alpha-D-Man-(1->6)]-beta-D-Man-(1->4)-beta-D-GlcNAc-(1->4)-beta-D-GlcNAc}-L-asparaginyl-[protein] + UDP + H(+) [RHEA:16921]
Member: dolichyl-phosphate-mannose--protein mannosyltransferase (EC 2.4.1.109). Genes: Pomt1 (FREMAG_R12543, A0A850VLK5)
  a di-trans,poly-cis-dolichyl beta-D-mannosyl phosphate + L-seryl-[protein] = 3-O-(alpha-D-mannosyl)-L-seryl-[protein] + a di-trans,poly-cis-dolichyl phosphate + H(+) [RHEA:17377]
  a di-trans,poly-cis-dolichyl beta-D-mannosyl phosphate + L-threonyl-[protein] = 3-O-(alpha-D-mannosyl)-L-threonyl-[protein] + a di-trans,poly-cis-dolichyl phosphate + H(+) [RHEA:53396]
Member: N-acetyllactosamine synthase (EC 2.4.1.90). Genes: B4galt4 (FREMAG_R13066, A0A850W3T8), B4galt2 (FREMAG_R04540, A0A850W4E8), B4galt1 (FREMAG_R10860, A0A850WK62)
  N-acetyl-D-glucosamine + UDP-alpha-D-galactose = beta-D-galactosyl-(1->4)-N-acetyl-D-glucosamine + UDP + H(+) [RHEA:17745]
Member: dolichyl-phosphate beta-D-mannosyltransferase (EC 2.4.1.83). Genes: Dpm1 (FREMAG_R04446, A0A850VU63)
  a di-trans,poly-cis-dolichyl phosphate + GDP-alpha-D-mannose = a di-trans,poly-cis-dolichyl beta-D-mannosyl phosphate + GDP [RHEA:21184]
Member: dolichyl-diphosphooligosaccharide--protein glycotransferase (EC 2.4.99.18). Genes: Stt3b (FREMAG_R09678, A0A850VSL6), Stt3a (FREMAG_R09907, A0A850W7D5)
  a di-trans,poly-cis-dolichyl diphosphooligosaccharide + L-asparaginyl-[protein] = N(4)-(oligosaccharide-(1->4)-N-acetyl-beta-D-glucosaminyl-(1->4)-N-acetyl-beta-D-glucosaminyl)-L-asparaginyl-[protein] + a di-trans,poly-cis-dolichyl diphosphate + H(+) [RHEA:22980]
Member: galactosylgalactosylxylosylprotein 3-beta-glucuronosyltransferase (EC 2.4.1.135). Genes: B3gat2 (FREMAG_R02582, A0A850W303), B3gat1_0 (FREMAG_R12876, A0A850W6B7), B3gat1_1 (FREMAG_R11719, A0A850WC62)
  3-O-(beta-D-galactosyl-(1->3)-beta-D-galactosyl-(1->4)-beta-D-xylosyl)-L-seryl-[protein] + UDP-alpha-D-glucuronate = 3-O-(beta-D-GlcA-(1->3)-beta-D-Gal-(1->3)-beta-D-Gal-(1->4)-beta-D-Xyl)-L-seryl-[protein] + UDP + H(+) [RHEA:24168]
Member: GDP-Man:Man1GlcNAc2-PP-dolichol alpha-1,3-mannosyltransferase (EC 2.4.1.132); GDP-Man:Man2GlcNAc2-PP-dolichol alpha-1,6-mannosyltransferase (EC 2.4.1.257). Genes: Alg2 (FREMAG_R14883, A0A850VPS4)
  a beta-D-Man-(1->4)-beta-D-GlcNAc-(1->4)-alpha-D-GlcNAc-diphospho-di-trans,poly-cis-dolichol + GDP-alpha-D-mannose = an alpha-D-Man-(1->3)-beta-D-Man-(1->4)-beta-D-GlcNAc-(1->4)-alpha-D-GlcNAc-diphospho-di-trans,poly-cis-dolichol + GDP + H(+) [RHEA:29515]
  an alpha-D-Man-(1->3)-beta-D-Man-(1->4)-beta-D-GlcNAc-(1->4)-alpha-D-GlcNAc-diphospho-di-trans,poly-cis-dolichol + GDP-alpha-D-mannose = an alpha-D-Man-(1->3)-[alpha-D-Man-(1->6)]-beta-D-Man-(1->4)-beta-D-GlcNAc-(1->4)-alpha-D-GlcNAc-diphospho-di-trans,poly-cis-dolichol + GDP + H(+) [RHEA:29519]
Member: GDP-Man:Man3GlcNAc2-PP-dolichol alpha-1,2-mannosyltransferase (EC 2.4.1.131). Genes: Alg11 (FREMAG_R09096, A0A850VMM1)
  an alpha-D-Man-(1->3)-[alpha-D-Man-(1->6)]-beta-D-Man-(1->4)-beta-D-GlcNAc-(1->4)-alpha-D-GlcNAc-diphospho-di-trans,poly-cis-dolichol + 2 GDP-alpha-D-mannose = an alpha-D-Man-(1->2)-alpha-D-Man-(1->2)-alpha-D-Man-(1->3)-[alpha-D-Man-(1->6)]-beta-D-Man-(1->4)-beta-D-GlcNAc-(1->4)-alpha-D-GlcNAc-diphospho-di-trans,poly-cis-dolichol + 2 GDP + 2 H(+) [RHEA:29523]
Member: dolichyl-P-Man:Man5GlcNAc2-PP-dolichol alpha-1,3-mannosyltransferase (EC 2.4.1.258). Genes: Alg3 (FREMAG_R09261, A0A850W867)
  an alpha-D-Man-(1->2)-alpha-D-Man-(1->2)-alpha-D-Man-(1->3)-[alpha-D-Man-(1->6)]-beta-D-Man-(1->4)-beta-D-GlcNAc-(1->4)-alpha-D-GlcNAc-diphospho-di-trans,poly-cis-dolichol + a di-trans,poly-cis-dolichyl beta-D-mannosyl phosphate = an alpha-D-Man-(1->2)-alpha-D-Man-(1->2)-alpha-D-Man-(1->3)-[alpha-D-Man-(1->3)-alpha-D-Man-(1->6)]-beta-D-Man-(1->4)-beta-D-GlcNAc-(1->4)-alpha-D-GlcNAc-diphospho-di-trans,poly-cis-dolichol + a di-trans,poly-cis-dolichyl phosphate + H(+) [RHEA:29527]
Member: dolichyl-P-Man:Man7GlcNAc2-PP-dolichol alpha-1,6-mannosyltransferase (EC 2.4.1.260). Genes: Alg12 (FREMAG_R12289, A0A850WDM1)
  an alpha-D-Man-(1->2)-alpha-D-Man-(1->2)-alpha-D-Man-(1->3)-[alpha-D-Man-(1->2)-alpha-D-Man-(1->3)-alpha-D-Man-(1->6)]-beta-D-Man-(1->4)-beta-D-GlcNAc-(1->4)-alpha-D-GlcNAc-diphospho-di-trans,poly-cis-dolichol + a di-trans,poly-cis-dolichyl beta-D-mannosyl phosphate = an alpha-D-Man-(1->2)-alpha-D-Man-(1->2)-alpha-D-Man-(1->3)-[alpha-D-Man-(1->2)-alpha-D-Man-(1->3)-[alpha-D-Man-(1->6)]-alpha-D-Man-(1->6)]-beta-D-Man-(1->4)-beta-D-GlcNAc-(1->4)-alpha-D-GlcNAc-diphospho-di-trans,poly-cis-dolichol + a di-trans,poly-cis-dolichyl phosphate + H(+) [RHEA:29535]
Member: dolichyl-P-Glc:Man9GlcNAc2-PP-dolichol alpha-1,3-glucosyltransferase (EC 2.4.1.267). Genes: Alg6 (FREMAG_R06986, A0A850VYL7)
  an alpha-D-Man-(1->2)-alpha-D-Man-(1->2)-alpha-D-Man-(1->3)-[alpha-D-Man-(1->2)-alpha-D-Man-(1->3)-[alpha-D-Man-(1->2)-alpha-D-Man-(1->6)]-alpha-D-Man-(1->6)]-beta-D-Man-(1->4)-beta-D-GlcNAc-(1->4)-alpha-D-GlcNAc-diphospho-di-trans,poly-cis-dolichol + a di-trans,poly-cis-dolichyl beta-D-glucosyl phosphate = an alpha-D-Glc-(1->3)-alpha-D-Man-(1->2)-alpha-D-Man-(1->2)-alpha-D-Man-(1->3)-[alpha-D-Man-(1->2)-alpha-D-Man-(1->3)-[alpha-D-Man-(1->2)-alpha-D-Man-(1->6)]-alpha-D-Man-(1->6)]-beta-D-Man-(1->4)-beta-D-GlcNAc-(1->4)-alpha-D-GlcNAc-diphospho-di-trans,poly-cis-dolichol + a di-trans,poly-cis-dolichyl phosphate + H(+) [RHEA:30635]
Member: glucosylceramide beta-1,4-galactosyltransferase (EC 2.4.1.274). Genes: B4galt5 (FREMAG_R08076, A0A850WE31)
  a beta-D-glucosyl-(1<->1')-N-acylsphing-4-enine + UDP-alpha-D-galactose = a beta-D-Gal-(1->4)-beta-D-Glc-(1<->1)-Cer(d18:1(4E)) + UDP + H(+) [RHEA:31495]
Member: protein O-mannose beta-1,4-N-acetylglucosaminyltransferase (EC 2.4.1.312). Genes: Pomgnt2 (FREMAG_R12195, A0A850WE69)
  3-O-(alpha-D-mannosyl)-L-threonyl-[protein] + UDP-N-acetyl-alpha-D-glucosamine = 3-O-(N-acetyl-beta-D-glucosaminyl-(1->4)-alpha-D-mannosyl)-L-threonyl-[protein] + UDP + H(+) [RHEA:37663]
Member. Genes: B4gat1 (FREMAG_R08202, A0A850VP96)
  3-O-[beta-D-Xyl-(1->4)-Rib-ol-P-Rib-ol-P-3-beta-D-GalNAc-(1->3)-beta-D-GlcNAc-(1->4)-(O-6-P-alpha-D-Man)]-Thr-[protein] + UDP-alpha-D-glucuronate = 3-O-[beta-D-GlcA-(1->3)-beta-D-Xyl-(1->4)-Rib-ol-P-Rib-ol-P-3-beta-D-GalNAc-(1->3)-beta-D-GlcNAc-(1->4)-(O-6-P-alpha-D-Man)]-Thr-[protein] + UDP + H(+) [RHEA:46860]
Member: polypeptide N-acetylgalactosaminyltransferase (EC 2.4.1.41). Genes: Galnt14 (FREMAG_R07520, A0A850VM32), Galnt6 (FREMAG_R08769, A0A850W0J8), Galnt16 (FREMAG_R13117, A0A850W4V2), Galnt11 (FREMAG_R10652, A0A850WFJ3)
  L-threonyl-[protein] + UDP-N-acetyl-alpha-D-galactosamine = a 3-O-[N-acetyl-alpha-D-galactosaminyl]-L-threonyl-[protein] + UDP + H(+) [RHEA:52424]
  L-seryl-[protein] + UDP-N-acetyl-alpha-D-galactosamine = a 3-O-[N-acetyl-alpha-D-galactosaminyl]-L-seryl-[protein] + UDP + H(+) [RHEA:23956]
Member. Genes: Pomgnt1 (FREMAG_R00221, A0A850W365)
  3-O-(alpha-D-mannosyl)-L-threonyl-[protein] + UDP-N-acetyl-alpha-D-glucosamine = 3-O-(N-acetyl-beta-D-glucosaminyl-(1->2)-alpha-D-mannosyl)-L-threonyl-[protein] + UDP + H(+) [RHEA:54128]
Member. Genes: Fut7 (FREMAG_R00246, A0A850VHX6)
  an N-acetyl-alpha-neuraminyl-(2->3)-beta-D-galactosyl-(1->4)-N-acetyl-beta-D-glucosaminyl derivative + GDP-beta-L-fucose = an alpha-Neu5Ac-(2->3)-beta-D-Gal-(1->4)-[alpha-L-Fuc-(1->3)]-beta-D-GlcNAc derivative + GDP + H(+) [RHEA:56076]
Member: 4-galactosyl-N-acetylglucosaminide 3-alpha-L-fucosyltransferase (EC 2.4.1.152); 3-galactosyl-N-acetylglucosaminide 4-alpha-L-fucosyltransferase (EC 2.4.1.65). Genes: Fut6 (FREMAG_R07499, A0A850WBX5)
  an N-acetyl-alpha-neuraminyl-(2->3)-beta-D-galactosyl-(1->4)-N-acetyl-beta-D-glucosaminyl derivative + GDP-beta-L-fucose = an alpha-Neu5Ac-(2->3)-beta-D-Gal-(1->4)-[alpha-L-Fuc-(1->3)]-beta-D-GlcNAc derivative + GDP + H(+) [RHEA:56076]
  a beta-D-galactosyl-(1->4)-N-acetyl-beta-D-glucosaminyl derivative + GDP-beta-L-fucose = a beta-D-galactosyl-(1->4)-[alpha-L-fucosyl-(1->3)]-N-acetyl-beta-D-glucosaminyl derivative + GDP + H(+) [RHEA:14257]
  an alpha-Neu5Ac-(2->3)-beta-D-Gal-(1->4)-beta-D-GlcNAc-(1->3)-beta-D-Gal-(1->4)-[alpha-L-Fuc-(1->3)]-beta-D-GlcNAc derivative + GDP-beta-L-fucose = an alpha-Neu5Ac-(2->3)-beta-D-Gal-(1->4)-[alpha-L-Fuc-(1->3)]-beta-D-GlcNAc-(1->3)-beta-D-Gal-(1->4)-[alpha-L-Fuc-(1->3)]-beta-D-GlcNAc derivative + GDP + H(+) [RHEA:52864]
  beta-D-galactosyl-(1->4)-N-acetyl-D-glucosamine + GDP-beta-L-fucose = beta-D-galactosyl-(1->4)-[alpha-L-fucosyl-(1->3)]-N-acetyl-D-glucosamine + GDP + H(+) [RHEA:62824]
  a beta-D-galactosyl-(1->3)-N-acetyl-beta-D-glucosaminyl derivative + GDP-beta-L-fucose = a beta-D-galactosyl-(1->3)-[alpha-L-fucosyl-(1->4)]-N-acetyl-beta-D-glucosaminyl derivative + GDP + H(+) [RHEA:23628]
  an alpha-Neu5Ac-(2->3)-beta-D-Gal-(1->3)-D-GlcNAc derivative + GDP-beta-L-fucose = an alpha-Neu5Ac-(2->3)-beta-D-Gal-(1->3)-[alpha-L-Fuc-(1->4)]-beta-D-GlcNAc derivative + GDP + H(+) [RHEA:62904]
Member: 4-galactosyl-N-acetylglucosaminide 3-alpha-L-fucosyltransferase (EC 2.4.1.152). Genes: Fut9 (FREMAG_R14091, A0A850W6W4)
  an N-acetyl-alpha-neuraminyl-(2->3)-beta-D-galactosyl-(1->4)-N-acetyl-beta-D-glucosaminyl derivative + GDP-beta-L-fucose = an alpha-Neu5Ac-(2->3)-beta-D-Gal-(1->4)-[alpha-L-Fuc-(1->3)]-beta-D-GlcNAc derivative + GDP + H(+) [RHEA:56076]
  a beta-D-galactosyl-(1->4)-N-acetyl-beta-D-glucosaminyl derivative + GDP-beta-L-fucose = a beta-D-galactosyl-(1->4)-[alpha-L-fucosyl-(1->3)]-N-acetyl-beta-D-glucosaminyl derivative + GDP + H(+) [RHEA:14257]
  an alpha-Neu5Ac-(2->3)-beta-D-Gal-(1->4)-beta-D-GlcNAc-(1->3)-beta-D-Gal-(1->4)-beta-D-GlcNAc derivative + GDP-beta-L-fucose = an alpha-Neu5Ac-(2->3)-beta-D-Gal-(1->4)-beta-D-GlcNAc-(1->3)-beta-D-Gal-(1->4)-[alpha-L-Fuc-(1->3)]-beta-D-GlcNAc derivative + GDP + H(+) [RHEA:68044]
  a neolactoside nLc4Cer + GDP-beta-L-fucose = a neolactoside III(3)-alpha-Fuc-nLc4Cer + GDP + H(+) [RHEA:48376]
  alpha-D-galactosyl-(1->3)-beta-D-galactosyl-(1->4)-N-acetyl-beta-D-glucosaminyl-(1->3)-beta-D-galactosyl-(1->4)-beta-D-glucosyl-(1<->1')-ceramide + GDP-beta-L-fucose = a neolactoside IV(3)-alpha-Gal,III(3)-alpha-Fuc-nLc4Cer + GDP + H(+) [RHEA:48380]
  beta-D-Gal-(1->4)-beta-D-GlcNAc-(1->3)-beta-D-Gal-(1->4)-D-Glc + GDP-beta-L-fucose = beta-D-Gal-(1->4)-[alpha-L-Fuc-(1->3)]-beta-D-GlcNAc-(1->3)-beta-D-Gal-(1->4)-D-Glc + GDP + H(+) [RHEA:77187]
  alpha-N-glycoloylneuraminosyl-(2->3)-beta-D-galactosyl-(1->4)-N-acetyl-beta-D-glucosaminyl-(1->3)-beta-D-galactosyl-(1->4)-N-acetyl-beta-D-glucosaminyl-(1->3)-beta-D-galactosyl-(1->4)-beta-D-glucosyl-(1<->1')-ceramide + GDP-beta-L-fucose = alpha-N-glycoloylneuraminosyl-(2->3)-beta-D-galactosyl-(1->4)-N-acetyl-beta-D-glucosaminyl-(1->3)-beta-D-galactosyl-(1->4)-[alpha-L-fucosyl-(1->3)]-N-acetyl-beta-D-glucosaminyl-(1->3)-beta-D-galactosyl-(1->4)-beta-D-glucosyl-(1<->1')-ceramide + GDP + H(+) [RHEA:48388]
  an alpha-L-Fuc-(1->2)-beta-D-Gal-(1->4)-beta-D-GlcNAc derivative + GDP-beta-L-fucose = an alpha-L-Fuc-(1->2)-beta-D-Gal-(1->4)-[alpha-L-Fuc-(1->3)]-beta-D-GlcNAc derivative + GDP + H(+) [RHEA:77191]
Member: peptide-O-fucosyltransferase (EC 2.4.1.221). Genes: Fut11 (FREMAG_R05085, A0A850VIC7), Pofut1 (FREMAG_R11205, A0A850W086)
  L-seryl-[protein] + GDP-beta-L-fucose = 3-O-(alpha-L-fucosyl)-L-seryl-[protein] + GDP + H(+) [RHEA:63644]
  L-threonyl-[protein] + GDP-beta-L-fucose = 3-O-(alpha-L-fucosyl)-L-threonyl-[protein] + GDP + H(+) [RHEA:70491]
Member: polyprenal reductase (EC 1.3.1.94); 3-oxo-5alpha-steroid 4-dehydrogenase (NADP(+)) (EC 1.3.1.22). Genes: Srd5a3 (FREMAG_R00966, A0A850WCY3)
  a di-trans,poly-cis-dolichal + NADP(+) = a di-trans,poly-cis-polyprenal + NADPH + H(+) [RHEA:80727]
  a 3-oxo-5alpha-steroid + NADP(+) = a 3-oxo-Delta(4)-steroid + NADPH + H(+) [RHEA:54384]
  androst-4-ene-3,17-dione + NADPH + H(+) = 5alpha-androstan-3,17-dione + NADP(+) [RHEA:50816]
  17beta-hydroxy-5alpha-androstan-3-one + NADP(+) = testosterone + NADPH + H(+) [RHEA:50820]
Other members. Genes: Rpn1 (FREMAG_R01510, A0A850VHM3), Galnt9 (FREMAG_R09146, A0A850VJ81), Alg9 (FREMAG_R13692, A0A850VJJ7), Tmtc2 (FREMAG_R09521, A0A850VM48), Ogt (FREMAG_R13813, A0A850VQ00), Galnt18 (FREMAG_R14001, A0A850VQ09), Galnt13 (FREMAG_R07274, A0A850VQI3), Galnt4 (FREMAG_R13984, A0A850VRP8), Ddost_0 (FREMAG_R02990, A0A850VSU3), Tusc3 (FREMAG_R05220, A0A850VVN5), Rpn2 (FREMAG_R02823, A0A850VVP6), Galnt17 (FREMAG_R06741, A0A850W071), Ddost_1 (FREMAG_R14809, A0A850W0G0), B4galt3_0 (FREMAG_R12875, A0A850W1E5), Pomt2 (FREMAG_R04563, A0A850W3C4), Dpm2 (FREMAG_R11335, A0A850W6F7), Ext1 (FREMAG_R10570, A0A850W922), Magt1 (FREMAG_R04963, A0A850WCE5), Galnt8 (FREMAG_R03267, A0A850WDY0), Alg8 (FREMAG_R05235, A0A850WFM1), Ostc (FREMAG_R13346, A0A850WJ44), Dad1 (FREMAG_R06895, A0A850WNV7)
